Iron-sulfur cluster biosynthesis in Vibrio viridaestus

Class: Cofactor biosynthesis. Proteins placed by automatic annotation (unreviewed entries).

Member: cysteine desulfurase (EC 2.8.1.7). Genes: iscS (EES38_14020, A0A3N9TZ99)
  (sulfur carrier)-H + L-cysteine = (sulfur carrier)-SH + L-alanine [RHEA:43892]
